Choline degradation in Vagococcus silagei

Class: Amine and polyamine metabolism. Proteins placed by automatic annotation (unreviewed entries).

Member: choline trimethylamine-lyase (EC 4.3.99.4). Genes: cutC (ESZ54_08460, A0A4V3TV01)
  choline = trimethylamine + acetaldehyde [RHEA:35095]
Member. Genes: cutD (ESZ54_08455, A0A4S3B3G9)
  glycyl-[protein] + reduced [flavodoxin] + S-adenosyl-L-methionine = glycin-2-yl radical-[protein] + semiquinone [flavodoxin] + 5'-deoxyadenosine + L-methionine + H(+) [RHEA:61976]
